# Fructose and mannose metabolism - Bordetella pseudohinzii
KEGG pathway bpdz00051
Organism: Bordetella pseudohinzii (Prokaryotes > Bacteria > Betaproteobacteria > Bordetella)
Derived from the reference map by orthology, which does not show that the pathway is active here.
Class: Metabolism > Carbohydrate metabolism

GDP-Man biosynthesis, Fru-6P => GDP-Man (module M01000, complete in this genome):
1) D-Fructose 6-phosphate <=> D-Mannose 6-phosphate. D-Mannose 6-phosphate <=> D-Fructose 6-phosphate (R00772, EC 5.3.1.8). Catalysed by mannose-1-phosphate guanylyltransferase / mannose-6-phosphate isomerase: BBN53_13350.
2) D-Mannose 6-phosphate <=> D-Mannose 1-phosphate (R01818, EC 5.4.2.8). Catalysed by phosphomannomutase / phosphoglucomutase: BBN53_18145.
3) D-Mannose 1-phosphate => GDP-mannose. GTP + D-Mannose 1-phosphate <=> Diphosphate + GDP-mannose (R00885, EC 2.7.7.13). Catalysed by mannose-1-phosphate guanylyltransferase / mannose-6-phosphate isomerase: BBN53_13350.

Further reactions:
* D-Fructose 1,6-bisphosphate => D-Fructose 6-phosphate. D-Fructose 1,6-bisphosphate + H2O <=> D-Fructose 6-phosphate + Orthophosphate (R00762, EC 3.1.3.11). Catalysed by fructose-1,6-bisphosphatase I: BBN53_07445.
* D-Fructose 1,6-bisphosphate <=> D-Glyceraldehyde 3-phosphate. D-Fructose 1,6-bisphosphate <=> Glycerone phosphate + D-Glyceraldehyde 3-phosphate (R01068, EC 4.1.2.13). Catalysed by fructose-bisphosphate aldolase, class II: BBN53_14135.
* D-Glyceraldehyde 3-phosphate <=> Glycerone phosphate (R01015, EC 5.3.1.1). Catalysed by triosephosphate isomerase (TIM): BBN53_16345.
* D-Fructose 1-phosphate <=> Glycerone phosphate + D-Glyceraldehyde (R02568, EC 4.1.2.13). Catalysed by fructose-bisphosphate aldolase, class II: BBN53_14135.
* D-Mannose => D-Mannose 6-phosphate. Protein N(pi)-phospho-L-histidine + D-Mannose <=> Protein histidine + D-Mannose 6-phosphate (R02630, EC 2.7.1.191). Catalysed by mannose PTS system EIIA component: BBN53_12720.
* 2,4-Diketo-3-deoxy-L-fuconate => (S)-Lactate. 2,4-Diketo-3-deoxy-L-fuconate + H2O <=> (S)-Lactate + Pyruvate (R10691, EC 3.7.1.26). Catalysed by 2,4-didehydro-3-deoxy-L-rhamnonate hydrolase: BBN53_17965.

Modules complete in this genome:
* GDP-Man biosynthesis, Fru-6P => GDP-Man (M01000)
